Glycerol fermentation in Sporormia fimetaria CBS 119925

Class: Polyol metabolism. Proteins placed by automatic annotation (unreviewed entries).

Sub-pathway: glycerone phosphate from glycerol (oxidative route)
Step 2 of 2: glycerone kinase (EC 2.7.1.29); triokinase (EC 2.7.1.28). Genes: M011DRAFT_428147 (A0A6A6V4G1), M011DRAFT_404649 (A0A6A6V954)
  dihydroxyacetone + ATP = dihydroxyacetone phosphate + ADP + H(+) [RHEA:15773]
  D-glyceraldehyde + ATP = D-glyceraldehyde 3-phosphate + ADP + H(+) [RHEA:13941]
